MapMan bin: External stimuli response > toxic compounds > arsenic > glutathione-mediated detoxification > phytochelatin synthase (PCS)
Species: Salvia bowleyana
Database: MapMan bin assignment (PLAZA 5.0)
Identifier: 26.7.2.3.1
Parent bin: External stimuli response > toxic compounds > arsenic > glutathione-mediated detoxification

Genes assigned to this bin (2):
- SalBow6G4819
- SalBow6G5872
